AGORA2 Lachnospiraceae nov ERR2221097, a genome-scale metabolic model of Lachnospiraceae nov ERR2221097: subsystems with one or two reactions
Reactions are grouped by the subsystem they have in other AGORA2 strains.

Carbon fixation pathways in prokaryotes
1. 3-Hydroxypropionyl-CoA hydro-lyase
   3-hydroxypropanoyl-CoA(4-) <-> Water + acryloyl-CoA(4-)  (cytoplasm)
   Genes: ERR2221097.contigs.RAST.CDS.2850

Pentose and glucuronate interconversions
1. arabinose-5-phosphate isomerase, EC 5.3.1.13
   D-ribulose 5-phosphate(2-) <-> D-Arabinose 5-phosphate  (cytoplasm)
   Genes: ERR2221097.contigs.RAST.CDS.2617

Butanoate metabolism
1. acyl-CoA dehydrogenase (butanoyl-CoA), EC 1.3.8.1
   crotonoyl-CoA(4-) + proton + Nicotinamide adenine dinucleotide - reduced <-> Butanoyl-CoA + Nicotinamide adenine dinucleotide  (cytoplasm)
   Genes: ERR2221097.contigs.RAST.CDS.3022 or ERR2221097.contigs.RAST.CDS.47
2. acetoacetyl-CoA reductase reversible
   Acetoacetyl-CoA + proton + Nicotinamide adenine dinucleotide phosphate - reduced -> (S)-3-hydroxybutanoyl-CoA(4-) + Nicotinamide adenine dinucleotide phosphate  (cytoplasm)
   Genes: ERR2221097.contigs.RAST.CDS.46

Beta-alanine metabolism
1. Aspartate 1-Decarboxylase, EC 4.1.1.11, 4.1.1.15
   L-aspartate + proton -> beta-alanine + Carbon dioxide  (cytoplasm)
   Genes: ERR2221097.contigs.RAST.CDS.101

Biotin metabolism
1. biotin-carboxyl-carrier-protein:carbon-dioxide ligase (ADP-forming)
   Holocarboxylase (biotin covalent bound to Lys residue of apoC) + ATP + Bicarbonate -> ADP + Carboxybiotin-carboxyl-carrier protein + proton + hydrogenphosphate  (cytoplasm)
   Genes: ERR2221097.contigs.RAST.CDS.1260 and ERR2221097.contigs.RAST.CDS.2077 and ERR2221097.contigs.RAST.CDS.2075 and unknown gene
2. Biotin synthase, EC 2.8.1.6
   S-Adenosyl-L-methionine + Dethiobiotin + Sulfur -> Biotin + 5-Deoxyadenosine + proton + L-methionine  (cytoplasm)
   Genes: ERR2221097.contigs.RAST.CDS.387

Benzoate degradation
1. 4-carboxymuconolactone decarboxylase, EC 4.1.1.44
   2-Carboxy-2,5-dihydro-5-oxofuran-2-acetate + proton -> 5-Oxo-4,5-dihydrofuran-2-acetate + Carbon dioxide  (cytoplasm)
   Genes: ERR2221097.contigs.RAST.CDS.2491

Nucleotide sugar metabolism
1. Glucose-1-Phosphate Thymidylyltransferase, EC 2.7.7.24
   dTTP + D-Glucose 1-phosphate + proton -> dTDP-glucose(2-) + Diphosphate  (cytoplasm)
   Genes: ERR2221097.contigs.RAST.CDS.2009 or ERR2221097.contigs.RAST.CDS.1229
2. DTDPglucose 4, 6-Dehydratase, EC 4.2.1.46
   dTDP-glucose(2-) -> dTDP-4-dehydro-6-deoxy-alpha-D-glucose(2-) + Water  (cytoplasm)
   Genes: ERR2221097.contigs.RAST.CDS.1228

tRNA Charging
1. glutamyl-tRNA reductase, EC 1.2.1.70
   L-Glutamyl-tRNA(Glu) + proton + Nicotinamide adenine dinucleotide phosphate - reduced -> L-Glutamate 1-semialdehyde + Nicotinamide adenine dinucleotide phosphate + tRNA (Glu)  (cytoplasm)
   Genes: ERR2221097.contigs.RAST.CDS.1235
2. Glutamyl-tRNA synthetase, EC 6.1.1.17
   ATP + L-glutamate + tRNA (Glu) -> AMP + L-Glutamyl-tRNA(Glu) + Diphosphate  (cytoplasm)
   Genes: ERR2221097.contigs.RAST.CDS.1063

Tetrahydrobiopterin metabolism
1. GTP Cyclohydrolase I, EC 3.5.4.16
   GTP + Water -> 7,8-dihydroneopterin 3-triphosphate(4-) + Formate + proton  (cytoplasm)
   Genes: ERR2221097.contigs.RAST.CDS.198

Miscellaneous
1. Carboxylic Acid Dissociation, EC 4.2.1.1
   Carbon dioxide + Water <-> proton + Bicarbonate  (cytoplasm)

Squalene and cholesterol synthesis
1. Isopentenyl-Diphosphate D-Isomerase, EC 5.3.3.2
   Isopentenyl diphosphate <-> Dimethylallyl diphosphate  (cytoplasm)
   Genes: ERR2221097.contigs.RAST.CDS.1084

Oxidative phosphorylation
1. Inorganic Diphosphatase, EC 3.6.1.1
   Water + Diphosphate -> proton + 2 hydrogenphosphate  (cytoplasm)
   Genes: ERR2221097.contigs.RAST.CDS.2324

Selenoamino acid metabolism
1. Selenophosphate Synthase, EC 2.7.9.3
   ATP + Water + Selenide -> AMP + hydrogenphosphate + Selenophosphate  (cytoplasm)
   Genes: ERR2221097.contigs.RAST.CDS.1835

Lipopolysaccharide biosynthesis
1. dTDP-4-dehydrorhamnose reductase, reversible, EC 1.1.1.133
   dTDP-4-dehydro-6-deoxy-L-mannose(2-) + proton + Nicotinamide adenine dinucleotide phosphate - reduced <-> dTDP-L-rhamnose + Nicotinamide adenine dinucleotide phosphate  (cytoplasm)
   Genes: ERR2221097.contigs.RAST.CDS.1227

ROS detoxification
1. hydrogen peroxide reductase (thioredoxin), EC 1.11.1.7
   Hydrogen peroxide + Reduced thioredoxin -> 2 Water + Oxidized thioredoxin  (cytoplasm)
   Genes: ERR2221097.contigs.RAST.CDS.2159 or ERR2221097.contigs.RAST.CDS.1307 or ERR2221097.contigs.RAST.CDS.205 or ERR2221097.contigs.RAST.CDS.815 or ERR2221097.contigs.RAST.CDS.75